MapMan bin: Photosynthesis > photophosphorylation > cytochrome b6/f complex > component PetL/VI
Species: Brachypodium distachyon
Database: MapMan bin assignment (PLAZA 5.0)
Identifier: 1.1.2.6
Parent bin: Photosynthesis > photophosphorylation > cytochrome b6/f complex

Genes assigned to this bin (2):
- Bradi1g05775
- Bradi3g03949
